# Lipid metabolism > lipid droplet-associated activities > lipid droplet structural protein (OLEOSIN/OLO)

Organism: Oropetium thomaeum
Source: MapMan bin assignment (PLAZA 5.0)

Genes assigned to this bin (4):
Ot_Chr6_g12282, Ot_Chr3_g11808, Ot_Chr4_g21272, Ot_Chr2_gn33286

Identifier: 5.9.2
Parent bin: Lipid metabolism > lipid droplet-associated activities
